Organism: Durio zibethinus
Source: MapMan bin assignment (PLAZA 5.0)

Genes assigned to this bin (4):
Duzib268G1723, Duzib268G1378, Duzib268G1823, Duzib133G0680

MapMan bin: RNA processing > ribonuclease activities > RNA-dependent RNase P complex > component RPP38/POP3
Identifier: 16.6.3.3
Parent bin: RNA processing > ribonuclease activities > RNA-dependent RNase P complex
